A KEGG organism pathway
Organism: Podarcis muralis (common wall lizard) (Eukaryotes > Animals > Reptiles > Squamata)
The steps and any description are KEGG's general ones. This genome's genes are matched to them by orthology.

Reactions
- Malonyl-[acp] methyl ester => 3-Ketoglutaryl-[acp] methyl ester. Malonyl-[acp] methyl ester + Malonyl-[acyl-carrier protein] <=> 3-Ketoglutaryl-[acp] methyl ester + CO2 + Acyl-carrier protein (R10115, EC 2.3.1.179). Catalysed by 3-oxoacyl-[acyl-carrier-protein] synthase II: OXSM (114607174).
- Glutaryl-[acp] methyl ester => 3-Ketopimeloyl-[acp] methyl ester. Glutaryl-[acp] methyl ester + Malonyl-[acyl-carrier protein] <=> 3-Ketopimeloyl-[acp] methyl ester + CO2 + Acyl-carrier protein (R10119, EC 2.3.1.179). Catalysed by 3-oxoacyl-[acyl-carrier-protein] synthase II: OXSM.
- Biotin => Biotinyl-5'-AMP. ATP + Biotin <=> Diphosphate + Biotinyl-5'-AMP (R01074, EC 6.3.4.10, 6.3.4.11, 6.3.4.15, 6.3.4.9). Catalysed by biotin---protein ligase: HLCS (114596081).
- Biotinyl-5'-AMP => Holo-[carboxylase]. Biotinyl-5'-AMP + Apo-[carboxylase] <=> AMP + Holo-[carboxylase] (R05145, EC 6.3.4.10, 6.3.4.11, 6.3.4.15, 6.3.4.9). Catalysed by biotin---protein ligase: HLCS.
- Biocytin => L-Lysine + Biotin. Biocytin + H2O <=> Biotin + L-Lysine (R01077, EC 3.5.1.12). Catalysed by biotinidase: BTD (114607098).

This pathway is Biotin metabolism - Podarcis muralis (common wall lizard).
KEGG pathway pmua00780
Class: Metabolism > Metabolism of cofactors and vitamins

Biotin (vitamin H or vitamin B7) is the essential cofactor of biotin-dependent carboxylases, such as pyruvate carboxylase and acetyl-CoA carboxylase. Mammals cannot synthesize biotin, while in bacteria, fungi, and plants it is synthesized from pimelate thioester through different pathways. In E. coli and many organisms, pimelate thioester is derived from malonyl-ACP. The pathway starts with the methylation to malonyl-ACP methyl ester, followed by the fatty acid chain elongation cycle to form pimeloyl-ACP methyl ester, which is then demethylated to form pimeloyl-ACP. Pimeloyl-ACP is converted to biotin through the final four steps in the biotin bicyclic ring assembly, which are conserved among biotin-producing organisms. In B. subtilis, biotin is derived from pimeloyl-ACP formed by oxidative cleavage of long-chain acyl-ACPs. Some bacteria synthesize biotin from pimeloyl-CoA derived from pimelate. Biotin is covalently attached to biotin-dependent carboxylase by biotin protein ligase, also known as holocarboxylase synthase in mammals, to form an active holocarboxylase. After degradation of the biotinylated carboxylase into biocytin, it is further degraded by biotinidase to release free biotin, which is recycled in holocarboxylase synthesis. Biotin is catabolized by beta-oxidation of the valeric acid side chain or oxidation of sulfur in the heterocyclic ring.
